Fatty acids biosynthesis in Coprothermobacter proteolyticus DSM 5265

Genome GCF_000020945.1 (Other_Bacteria); 8 of 15 orthologous groups present.

- AccB, Biotin carboxyl carrier protein (COG0511): COPRO5265_RS04295 (WP_012543678.1, 149 aa)
- FabD, Malonyl CoA-acyl carrier protein transacylase (COG0331; EC 2.3.1.39): COPRO5265_RS01155 (WP_234400398.1, 276 aa), COPRO5265_RS01160 (WP_012544309.1, 280 aa)
- FabH, 3-oxoacyl-[acyl-carrier-protein] synthase III (COG0332; EC 2.3.1.41;EC 2.3.1.180): COPRO5265_RS01020 (WP_041735533.1, 514 aa), COPRO5265_RS06515 (WP_012544824.1, 329 aa)
- FabG, 3-oxoacyl-[acyl-carrier-protein] reductase (COG1028; EC 1.1.1.100): COPRO5265_RS01150 (WP_012544410.1, 224 aa), COPRO5265_RS01865 (WP_012544855.1, 248 aa), COPRO5265_RS02555 (WP_012544896.1, 249 aa), COPRO5265_RS06520 (WP_012543783.1, 247 aa), COPRO5265_RS07220 (WP_012544240.1, 253 aa)
- FabA, 3-hydroxymyristoyl/3-hydroxydecanoyl-[acyl carrier protein] dehydratase (COG0764; EC 4.2.1.59): COPRO5265_RS01125 (WP_041735546.1, 132 aa)
- FabB, 3-oxoacyl-[acyl-carrier-protein] synthase (COG0304; EC 2.3.1.41): COPRO5265_RS01140 (WP_012544236.1, 406 aa)
- PaaJ, Acetyl-CoA acetyltransferase (COG0183; EC 2.3.1.9): COPRO5265_RS06560 (WP_012544507.1, 390 aa)
- AcpP, Acyl carrier protein (COG0236): COPRO5265_RS01145 (WP_012543757.1, 71 aa), COPRO5265_RS02320 (WP_012544871.1, 82 aa)
Not found in this genome: AccA (COG0825), AccC (COG0439), AccD (COG0777), FabI (COG0623), FadB (COG1250), CaiD (COG1024), CaiA (COG1960)
